# Protein biosynthesis > ribosome biogenesis > large ribosomal subunit (LSU) > LSU proteome > component RPL18

Organism: Lupinus albus
Source: MapMan bin assignment (PLAZA 5.0)

Genes assigned to this bin (5):
- Lalb_Chr02g0148051
- Lalb_Chr15g0077431
- Lalb_Chr21g0310541
- Lalb_Chr04g0260641
- Lalb_Chr06g0167741

Identifier: 17.1.2.1.18
Parent bin: Protein biosynthesis > ribosome biogenesis > large ribosomal subunit (LSU) > LSU proteome
